Galactose metabolism - Aeromicrobium erythreum
KEGG pathway aer00052
Organism: Aeromicrobium erythreum (Prokaryotes > Bacteria > Actinomycetota > Aeromicrobium)
Derived from the reference map by orthology, which does not show that the pathway is active here.
Class: Metabolism > Carbohydrate metabolism

UDP-Galf biosynthesis, UDP-Glc => UDP-Galf (module M01004, complete in this genome):
1) UDP-glucose <=> UDP-alpha-D-galactose (R00291, EC 5.1.3.2). Catalysed by UDP-glucose 4-epimerase: AERYTH_03080, AERYTH_01810.
2) UDP-alpha-D-galactose <=> UDP-alpha-D-galactofuranose (R00505, EC 5.4.99.9). Catalysed by UDP-galactopyranose mutase: AERYTH_11745.

Further reactions:
- alpha-D-Galactose => alpha-D-Galactose 1-phosphate. ATP + alpha-D-Galactose <=> ADP + alpha-D-Galactose 1-phosphate (R01092, EC 2.7.1.6). Catalysed by galactokinase: AERYTH_04005.
- D-Tagatose 6-phosphate <=> D-Tagatose 1,6-bisphosphate. D-Tagatose 6-phosphate + ATP <=> D-Tagatose 1,6-bisphosphate + ADP (R03236, EC 2.7.1.11). Catalysed by 6-phosphofructokinase 1: AERYTH_00285.
- D-Tagatose 6-phosphate <=> D-Tagatose 1,6-bisphosphate. CTP + D-Tagatose 6-phosphate <=> CDP + D-Tagatose 1,6-bisphosphate (R03237, EC 2.7.1.11). Catalysed by 6-phosphofructokinase 1: AERYTH_00285.
- D-Tagatose 6-phosphate <=> D-Tagatose 1,6-bisphosphate. UTP + D-Tagatose 6-phosphate <=> UDP + D-Tagatose 1,6-bisphosphate (R03238, EC 2.7.1.11). Catalysed by 6-phosphofructokinase 1: AERYTH_00285.
- D-Tagatose 6-phosphate <=> D-Tagatose 1,6-bisphosphate. ITP + D-Tagatose 6-phosphate <=> IDP + D-Tagatose 1,6-bisphosphate (R03239, EC 2.7.1.11). Catalysed by 6-phosphofructokinase 1: AERYTH_00285.
- alpha-D-Glucose <=> alpha-D-Glucose 6-phosphate. ATP + alpha-D-Glucose <=> ADP + alpha-D-Glucose 6-phosphate (R01786, EC 2.7.1.2). Catalysed by glucokinase: AERYTH_10665, AERYTH_10660.
- Sucrose => D-Glucose + D-Fructose. Sucrose + H2O <=> D-Fructose + D-Glucose (R00801, EC 3.2.1.20). Catalysed by alpha-glucosidase: AERYTH_12035.
- D-Glucose 1-phosphate <=> UDP-glucose. UTP + D-Glucose 1-phosphate <=> Diphosphate + UDP-glucose (R00289, EC 2.7.7.9). Catalysed by UTP--glucose-1-phosphate uridylyltransferase: AERYTH_12425.

Modules complete in this genome:
- UDP-Galf biosynthesis, UDP-Glc => UDP-Galf (M01004)
